Organism: Rhodamnia argentea. Proteins placed by automatic annotation (unreviewed entries).

Sub-pathway: prephenate from chorismate
Step 1 of 1: chorismate mutase (EC 5.4.99.5). Genes: LOC115727638 (A0A8B8MUH7), LOC115748158 (A0A8B8Q081)
  chorismate = prephenate [RHEA:13897]

Pathway: prephenate biosynthesis (metabolic intermediate biosynthesis) in Rhodamnia argentea.
